# Lipoic acid metabolism - Lycium barbarum (goji berry)
KEGG pathway lbb00785
Organism: Lycium barbarum (goji berry) (Eukaryotes > Plants > Eudicots > Nightshade family)
Genes are placed on KEGG's reference pathway by orthology. The organism may not use every step.
Class: Metabolism > Metabolism of cofactors and vitamins

Pyruvate oxidation, pyruvate => acetyl-CoA (module M00307, complete in this genome)
1) Pyruvate + Thiamin diphosphate => 2-(alpha-Hydroxyethyl)thiamine diphosphate. Pyruvate + Thiamin diphosphate <=> 2-(alpha-Hydroxyethyl)thiamine diphosphate + CO2 (R00014, EC 1.2.4.1). Catalysed by pyruvate dehydrogenase E1 component subunit alpha: 132613769, 132620487, 132641440; pyruvate dehydrogenase E1 component subunit beta: 132632308, 132602512, 132602959, 132641321, 132609209.
2) 2-(alpha-Hydroxyethyl)thiamine diphosphate + Enzyme N6-(lipoyl)lysine <=> [Dihydrolipoyllysine-residue acetyltransferase] S-acetyldihydrolipoyllysine + Thiamin diphosphate (R03270, EC 1.2.4.1). Catalysed by pyruvate dehydrogenase E1 component subunit alpha: 132613769, 132620487, 132641440; pyruvate dehydrogenase E1 component subunit beta: 132632308, 132602512, 132602959, 132641321, 132609209.
3) [Dihydrolipoyllysine-residue acetyltransferase] S-acetyldihydrolipoyllysine => Acetyl-CoA + Enzyme N6-(dihydrolipoyl)lysine. Acetyl-CoA + Enzyme N6-(dihydrolipoyl)lysine <=> CoA + [Dihydrolipoyllysine-residue acetyltransferase] S-acetyldihydrolipoyllysine (R02569, EC 2.3.1.12). Catalysed by pyruvate dehydrogenase E2 component (dihydrolipoyllysine-residue acetyltransferase): 132616197, 132616672, 132602813, 132641793, 132627124.
Alternative to steps 1-3: Pyruvate => Acetyl-CoA. Pyruvate + CoA + NAD+ <=> Acetyl-CoA + CO2 + NADH + H+ (R00209, EC 1.2.1.104). Catalysed by pyruvate dehydrogenase E1 component subunit alpha: 132613769, 132620487, 132641440; pyruvate dehydrogenase E1 component subunit beta: 132632308, 132602512, 132602959, 132641321, 132609209; dihydrolipoyl dehydrogenase: 132598429, 132604479, 132640319, 132640331; pyruvate dehydrogenase E2 component (dihydrolipoyllysine-residue acetyltransferase): 132616197, 132616672, 132602813, 132641793, 132627124.
4) Enzyme N6-(dihydrolipoyl)lysine <=> Enzyme N6-(lipoyl)lysine. Enzyme N6-(dihydrolipoyl)lysine + NAD+ <=> Enzyme N6-(lipoyl)lysine + NADH + H+ (R07618, EC 1.8.1.4). Catalysed by dihydrolipoyl dehydrogenase: 132598429, 132604479, 132640319, 132640331.

Lipoic acid biosynthesis, plants and bacteria, octanoyl-ACP => dihydrolipoyl-E2/H (module M00881, complete in this genome)
1) Octanoyl-[acp] => [Lipoyl-carrier protein E2]-N6-octanoyl-L-lysine. Octanoyl-[acp] + Lipoyl-carrier protein E2 <=> [Lipoyl-carrier protein E2]-N6-octanoyl-L-lysine + Acyl-carrier protein (R12427, EC 2.3.1.181). Catalysed by lipoyl(octanoyl) transferase: 132627945.
2) [Lipoyl-carrier protein E2]-N6-octanoyl-L-lysine => Enzyme N6-(dihydrolipoyl)lysine. [Lipoyl-carrier protein E2]-N6-octanoyl-L-lysine + [Fe-S] cluster scaffold protein carrying a [4Fe-4S]2+ cluster + 2 S-Adenosyl-L-methionine + 2 Reduced [2Fe-2S] ferredoxin + 8 H+ <=> Enzyme N6-(dihydrolipoyl)lysine + [Fe-S] cluster scaffold protein + 2 Hydrogen sulfide + 4 Fe2+ + 2 L-Methionine + 2 5'-Deoxyadenosine + 2 Oxidized [2Fe-2S] ferredoxin (R12423, EC 2.8.1.8). Catalysed by lipoyl synthase: 132616768, 132604547.
3) From the substrate of step 1: Octanoyl-[acp] => [Glycine cleavage system H]-N6-octanoyl-L-lysine. Octanoyl-[acp] + Glycine cleavage system H <=> [Glycine cleavage system H]-N6-octanoyl-L-lysine + Acyl-carrier protein (R12428, EC 2.3.1.181). Catalysed by lipoyl(octanoyl) transferase: 132627945; lipoyl(octanoyl) transferase 2: 132614644, 132603866, 132603873.
4) [Glycine cleavage system H]-N6-octanoyl-L-lysine => Dihydrolipoylprotein. [Glycine cleavage system H]-N6-octanoyl-L-lysine + [Fe-S] cluster scaffold protein carrying a [4Fe-4S]2+ cluster + 2 S-Adenosyl-L-methionine + 2 Reduced [2Fe-2S] ferredoxin + 8 H+ <=> Dihydrolipoylprotein + [Fe-S] cluster scaffold protein + 2 Hydrogen sulfide + 4 Fe2+ + 2 L-Methionine + 2 5'-Deoxyadenosine + 2 Oxidized [2Fe-2S] ferredoxin (R12424, EC 2.8.1.8). Catalysed by lipoyl synthase: 132616768, 132604547.

Glycine cleavage system (module M00621, complete in this genome)
1) Glycine + Lipoylprotein <=> [Protein]-S8-aminomethyldihydrolipoyllysine + CO2 (R03425, EC 1.4.4.2). Catalysed by glycine cleavage system P protein (glycine dehydrogenase): 132635899.
2) [Protein]-S8-aminomethyldihydrolipoyllysine + Tetrahydrofolate <=> Dihydrolipoylprotein + 5,10-Methylenetetrahydrofolate + Ammonia (R04125, EC 2.1.2.10). Catalysed by glycine cleavage system T protein (aminomethyltransferase): 132621590.
3) Dihydrolipoylprotein <=> Lipoylprotein. Dihydrolipoylprotein + NAD+ <=> Lipoylprotein + NADH + H+ (R03815, EC 1.8.1.4). Catalysed by dihydrolipoyl dehydrogenase: 132598429, 132604479, 132640319, 132640331.
4) From the substrate of step 2: Glycine + Tetrahydrofolate => Ammonia + 5,10-Methylenetetrahydrofolate. Glycine + Tetrahydrofolate + NAD+ <=> 5,10-Methylenetetrahydrofolate + Ammonia + CO2 + NADH + H+ (R01221, EC 1.4.1.27). Catalysed by glycine cleavage system P protein (glycine dehydrogenase): 132635899; dihydrolipoyl dehydrogenase: 132598429, 132604479, 132640319, 132640331; glycine cleavage system T protein (aminomethyltransferase): 132621590; glycine cleavage system H protein: 132622821, 132640629, 132606284, 132609748.

Further reactions
Links Enzyme N6-(dihydrolipoyl)lysine + 2-Methylpropanoyl-CoA and [Dihydrolipoyllysine-residue (2-methylpropanoyl)transferase] S-(2-methylpropanoyl)dihydrolipoyllysine. 2-Methylpropanoyl-CoA + Enzyme N6-(dihydrolipoyl)lysine <=> CoA + [Dihydrolipoyllysine-residue (2-methylpropanoyl)transferase] S-(2-methylpropanoyl)dihydrolipoyllysine (R02662, EC 2.3.1.168). Catalysed by 2-oxoisovalerate dehydrogenase E2 component (dihydrolipoyl transacylase): 132626774.
Links Enzyme N6-(dihydrolipoyl)lysine + (S)-2-Methylbutanoyl-CoA and [Dihydrolipoyllysine-residue (2-methylpropanoyl)transferase] S-(2-methylbutanoyl)dihydrolipoyllysine. (S)-2-Methylbutanoyl-CoA + Enzyme N6-(dihydrolipoyl)lysine <=> CoA + [Dihydrolipoyllysine-residue (2-methylpropanoyl)transferase] S-(2-methylbutanoyl)dihydrolipoyllysine (R03174, EC 2.3.1.168). Catalysed by 2-oxoisovalerate dehydrogenase E2 component (dihydrolipoyl transacylase): 132626774.
Links Enzyme N6-(dihydrolipoyl)lysine + 3-Methylbutanoyl-CoA and [Dihydrolipoyllysine-residue (2-methylpropanoyl)transferase] S-(3-methylbutanoyl)dihydrolipoyllysine. 3-Methylbutanoyl-CoA + Enzyme N6-(dihydrolipoyl)lysine <=> CoA + [Dihydrolipoyllysine-residue (2-methylpropanoyl)transferase] S-(3-methylbutanoyl)dihydrolipoyllysine (R04097, EC 2.3.1.168). Catalysed by 2-oxoisovalerate dehydrogenase E2 component (dihydrolipoyl transacylase): 132626774.
2-Oxoglutarate + Thiamin diphosphate => 3-Carboxy-1-hydroxypropyl-ThPP. 2-Oxoglutarate + Thiamin diphosphate <=> 3-Carboxy-1-hydroxypropyl-ThPP + CO2 (R00621, EC 1.2.4.2). Catalysed by 2-oxoglutarate dehydrogenase E1 component: 132615740, 132640175.
3-Carboxy-1-hydroxypropyl-ThPP + Enzyme N6-(lipoyl)lysine <=> [Dihydrolipoyllysine-residue succinyltransferase] S-succinyldihydrolipoyllysine + Thiamin diphosphate (R03316, EC 1.2.4.2). Catalysed by 2-oxoglutarate dehydrogenase E1 component: 132615740, 132640175.
Links Thiamin diphosphate + 3-Methyl-2-oxobutanoic acid and 2-Methyl-1-hydroxypropyl-ThPP. 3-Methyl-2-oxobutanoic acid + Thiamin diphosphate <=> 2-Methyl-1-hydroxypropyl-ThPP + CO2 (R07599, EC 1.2.4.4). Catalysed by 2-oxoisovalerate dehydrogenase E1 component subunit alpha: 132612561, 132602416, 132639976, 132641729, 132627204; 2-oxoisovalerate dehydrogenase E1 component subunit beta: 132626512.
Links 2-Methyl-1-hydroxypropyl-ThPP + Enzyme N6-(lipoyl)lysine and Thiamin diphosphate + [Dihydrolipoyllysine-residue (2-methylpropanoyl)transferase] S-(2-methylpropanoyl)dihydrolipoyllysine. 2-Methyl-1-hydroxypropyl-ThPP + Enzyme N6-(lipoyl)lysine <=> [Dihydrolipoyllysine-residue (2-methylpropanoyl)transferase] S-(2-methylpropanoyl)dihydrolipoyllysine + Thiamin diphosphate (R07600, EC 1.2.4.4). Catalysed by 2-oxoisovalerate dehydrogenase E1 component subunit alpha: 132612561, 132602416, 132639976, 132641729, 132627204; 2-oxoisovalerate dehydrogenase E1 component subunit beta: 132626512.
Links Thiamin diphosphate + 4-Methyl-2-oxopentanoate and 3-Methyl-1-hydroxybutyl-ThPP. 4-Methyl-2-oxopentanoate + Thiamin diphosphate <=> 3-Methyl-1-hydroxybutyl-ThPP + CO2 (R07601, EC 1.2.4.4). Catalysed by 2-oxoisovalerate dehydrogenase E1 component subunit alpha: 132612561, 132602416, 132639976, 132641729, 132627204; 2-oxoisovalerate dehydrogenase E1 component subunit beta: 132626512.
Links 3-Methyl-1-hydroxybutyl-ThPP + Enzyme N6-(lipoyl)lysine and Thiamin diphosphate + [Dihydrolipoyllysine-residue (2-methylpropanoyl)transferase] S-(3-methylbutanoyl)dihydrolipoyllysine. 3-Methyl-1-hydroxybutyl-ThPP + Enzyme N6-(lipoyl)lysine <=> [Dihydrolipoyllysine-residue (2-methylpropanoyl)transferase] S-(3-methylbutanoyl)dihydrolipoyllysine + Thiamin diphosphate (R07602, EC 1.2.4.4). Catalysed by 2-oxoisovalerate dehydrogenase E1 component subunit alpha: 132612561, 132602416, 132639976, 132641729, 132627204; 2-oxoisovalerate dehydrogenase E1 component subunit beta: 132626512.
Links Thiamin diphosphate + (S)-3-Methyl-2-oxopentanoic acid and 2-Methyl-1-hydroxybutyl-ThPP. (S)-3-Methyl-2-oxopentanoic acid + Thiamin diphosphate <=> 2-Methyl-1-hydroxybutyl-ThPP + CO2 (R07603, EC 1.2.4.4). Catalysed by 2-oxoisovalerate dehydrogenase E1 component subunit alpha: 132612561, 132602416, 132639976, 132641729, 132627204; 2-oxoisovalerate dehydrogenase E1 component subunit beta: 132626512.
Links 2-Methyl-1-hydroxybutyl-ThPP + Enzyme N6-(lipoyl)lysine and Thiamin diphosphate + [Dihydrolipoyllysine-residue (2-methylpropanoyl)transferase] S-(2-methylbutanoyl)dihydrolipoyllysine. 2-Methyl-1-hydroxybutyl-ThPP + Enzyme N6-(lipoyl)lysine <=> [Dihydrolipoyllysine-residue (2-methylpropanoyl)transferase] S-(2-methylbutanoyl)dihydrolipoyllysine + Thiamin diphosphate (R07604, EC 1.2.4.4). Catalysed by 2-oxoisovalerate dehydrogenase E1 component subunit alpha: 132612561, 132602416, 132639976, 132641729, 132627204; 2-oxoisovalerate dehydrogenase E1 component subunit beta: 132626512.
[Dihydrolipoyllysine-residue succinyltransferase] S-glutaryldihydrolipoyllysine => Enzyme N6-(dihydrolipoyl)lysine + Glutaryl-CoA. Glutaryl-CoA + Enzyme N6-(dihydrolipoyl)lysine <=> CoA + [Dihydrolipoyllysine-residue succinyltransferase] S-glutaryldihydrolipoyllysine (R02571, EC 2.3.1.61). Catalysed by 2-oxoglutarate dehydrogenase E2 component (dihydrolipoamide succinyltransferase): 132616629, 132636335.
[Dihydrolipoyllysine-residue succinyltransferase] S-succinyldihydrolipoyllysine => Succinyl-CoA + Enzyme N6-(dihydrolipoyl)lysine. Succinyl-CoA + Enzyme N6-(dihydrolipoyl)lysine <=> CoA + [Dihydrolipoyllysine-residue succinyltransferase] S-succinyldihydrolipoyllysine (R02570, EC 2.3.1.61). Catalysed by 2-oxoglutarate dehydrogenase E2 component (dihydrolipoamide succinyltransferase): 132616629, 132636335.

Modules complete in this genome
Glycine cleavage system (M00621)
Pyruvate oxidation, pyruvate => acetyl-CoA (M00307)
Lipoic acid biosynthesis, plants and bacteria, octanoyl-ACP => dihydrolipoyl-E2/H (M00881)
Lipoic acid biosynthesis, eukaryotes, octanoyl-ACP => dihydrolipoyl-H (M00882)
